Organism: Homo sapiens

Components:
- ATP8 (ATP synthase F(0) complex subunit 8, UniProt P03928)
- ATP5ME (ATP synthase F(0) complex subunit e, mitochondrial, UniProt P56385)
- TAS2R41 (Taste receptor type 2 member 41, UniProt P59536)
- PTH2 (Tuberoinfundibular peptide of 39 residues, UniProt Q96A98)
- PIGM (GPI alpha-1,4-mannosyltransferase I, catalytic subunit, UniProt Q9H3S5)
- PILRB (Paired immunoglobulin-like type 2 receptor beta, UniProt Q9UKJ0)

hu.MAP: huMAP3_09488.1
Evidence: machine learning method evidence used in automatic assertion (ECO:0008004)

Complex: Predicted complex ATP5ME-ATP8-PIGM-PILRB and others
Complex Portal accession: CPX-11704